Predicted complex H1-3-LENEP-LIN28B
Organism: Homo sapiens
Complex Portal accession: CPX-15244

Components:
H1-3 (Histone H1.3, UniProt P16402)
LIN28B (Protein lin-28 homolog B, UniProt Q6ZN17)
LENEP (Lens epithelial cell protein LEP503, UniProt Q9Y5L5)

hu.MAP: huMAP3_06276.1
Evidence: machine learning method evidence used in automatic assertion (ECO:0008004)